A KEGG organism pathway
Organism: Pseudomonas silvicola (Prokaryotes > Bacteria > other Gammaproteobacteria > Pseudomonas)
Genes are placed on KEGG's reference pathway by orthology. The organism may not use every step.
Only part of this genome's gene assignments is listed here.

Reaction sequence 1
Step 1: L-Aspartate => Iminoaspartate. L-Aspartate + Oxygen <=> Iminoaspartate + Hydrogen peroxide (R00481, EC 1.4.3.16). Catalysed by L-aspartate oxidase: nadB (LZ023_10485).
Step 2: Iminoaspartate => Quinolinate. Quinolinate + 2 H2O + Orthophosphate <=> Iminoaspartate + Glycerone phosphate (R04292, EC 2.5.1.72). Catalysed by quinolinate synthase: nadA (LZ023_12305).
Step 3: Quinolinate => Nicotinate D-ribonucleotide. Nicotinate D-ribonucleotide + Diphosphate + CO2 <=> Quinolinate + 5-Phospho-alpha-D-ribose 1-diphosphate (R03348, EC 2.4.2.19). Catalysed by nicotinate-nucleotide pyrophosphorylase (carboxylating): nadC (LZ023_09060).
Step 4: Nicotinate D-ribonucleotide <=> Deamino-NAD+. ATP + Nicotinate D-ribonucleotide <=> Diphosphate + Deamino-NAD+ (R03005, EC 2.7.7.18). Catalysed by nicotinate-nucleotide adenylyltransferase: nadD (LZ023_08065).
Step 5: Deamino-NAD+ => NAD+. ATP + Deamino-NAD+ + Ammonia <=> AMP + Diphosphate + NAD+ (R00189, EC 6.3.1.5). Catalysed by NAD+ synthase: nadE (LZ023_10565).

Further reactions
  Pseudooxynicotine => 4-Oxo-1-(3-pyridyl)-1-butanone. Pseudooxynicotine + H2O + 2 Ferricytochrome c <=> 4-Oxo-1-(3-pyridyl)-1-butanone + Methylamine + 2 Ferrocytochrome c + 2 H+ (R10103, EC 1.4.2.3). Catalysed by pseudooxynicotine dehydrogenase: LZ023_17375.
  Nicotinate D-ribonucleotide <=> Nicotinate. Nicotinate D-ribonucleotide + Diphosphate + ADP + Orthophosphate <=> Nicotinate + 5-Phospho-alpha-D-ribose 1-diphosphate + ATP + H2O + H+ (R01724, EC 6.3.4.21). Catalysed by nicotinate phosphoribosyltransferase: pncB (LZ023_01285), pncB (LZ023_10570).
  Nicotinate D-ribonucleotide => Nicotinate D-ribonucleoside. Nicotinate D-ribonucleotide + H2O <=> Nicotinate D-ribonucleoside + Orthophosphate (R03346, EC 3.1.3.5). Catalysed by 5'/3'-nucleotidase: surE (LZ023_11840), surE (LZ023_15710).
  Deamino-NAD+ => Nicotinate D-ribonucleotide. Deamino-NAD+ + H2O <=> AMP + Nicotinate D-ribonucleotide (R03004, EC 3.6.1.22, 3.6.1.9). Catalysed by NAD+ diphosphatase: nudC (LZ023_27820); nucleoside triphosphate diphosphatase: mazG (LZ023_11295).
  NAD+ => Nicotinamide D-ribonucleotide. NAD+ + H2O <=> AMP + Nicotinamide D-ribonucleotide (R00103, EC 3.6.1.22, 3.6.1.9). Catalysed by NAD+ diphosphatase: nudC; nucleoside triphosphate diphosphatase: mazG.
  Nicotinamide D-ribonucleotide <=> NAD+. ATP + Nicotinamide D-ribonucleotide <=> Diphosphate + NAD+ (R00137, EC 2.7.7.18). Catalysed by nicotinate-nucleotide adenylyltransferase: nadD.
  NAD+ <=> NADP+. NADPH + NAD+ <=> NADP+ + NADH (R00112, EC 1.6.1.1). Catalysed by NAD(P) transhydrogenase: sthA (LZ023_15965).
  Nicotinamide D-ribonucleotide => Nicotinamide-beta-riboside. Nicotinamide D-ribonucleotide + H2O <=> Nicotinamide-beta-riboside + Orthophosphate (R02323, EC 3.1.3.5). Catalysed by 5'/3'-nucleotidase: surE.

This pathway is Nicotinate and nicotinamide metabolism - Pseudomonas silvicola.
KEGG pathway psiv00760
Class: Metabolism > Metabolism of cofactors and vitamins

Modules complete in this genome
  NAD biosynthesis, aspartate => quinolinate => NAD (M00115)
